AMP biosynthesis via de novo pathway in Prosthecobacter dejongeii

Class: Purine metabolism. Proteins placed by automatic annotation (unreviewed entries).

Sub-pathway: AMP from IMP
Step 1 of 2: adenylosuccinate synthase (EC 6.3.4.4). Genes: purA (HNQ64_003817, A0A7W8DRK3)
  IMP + L-aspartate + GTP = N(6)-(1,2-dicarboxyethyl)-AMP + GDP + phosphate + 2 H(+) [RHEA:15753]
Step 2 of 2: adenylosuccinate lyase (EC 4.3.2.2). Genes: HNQ64_003610 (A0A7W7YNB4)
  N(6)-(1,2-dicarboxyethyl)-AMP = fumarate + AMP [RHEA:16853]
  (2S)-2-[5-amino-1-(5-phospho-beta-D-ribosyl)imidazole-4-carboxamido]succinate = 5-amino-1-(5-phospho-beta-D-ribosyl)imidazole-4-carboxamide + fumarate [RHEA:23920]
